A KEGG organism pathway
Organism: Neisseria bacilliformis (Prokaryotes > Bacteria > Betaproteobacteria > Neisseria)
Genes are placed on KEGG's reference pathway by orthology. The organism may not use every step.

[Interactions and regulation (reference wiring, genes placed by orthology)]
* iscS activates H3L91_01255 [tusA].
* moaD binds H3L91_11275 [moeB]/H3L91_11705 [moeB].
* moaD activates H3L91_06780 [MOCS2B].
* iscS activates H3L91_11275 [moeB]/H3L91_11705 [moeB].

[Genes]
* iscS (H3L91_05375): IscS subfamily cysteine desulfurase [K04487; EC 2.8.1.7]
* H3L91_01255: sulfurtransferase TusA family protein [K04085; EC 2.8.1.-]
* mnmA (H3L91_05305): tRNA 2-thiouridine(34) synthase MnmA [K00566; EC 2.8.1.13]
* H3L91_06780: molybdenum cofactor biosynthesis protein MoaE [K03635; EC 2.8.1.12]
* moaA (H3L91_06820): GTP 3',8-cyclase MoaA [K03639; EC 4.1.99.22]
* moaD (H3L91_06785): molybdopterin converting factor subunit 1 [K03636]
* H3L91_11275: ThiF family adenylyltransferase [K21029; EC 2.7.7.80]
* H3L91_11705: HesA/MoeB/ThiF family protein [K21029; EC 2.7.7.80]
* moaC (H3L91_06790): cyclic pyranopterin monophosphate synthase MoaC [K03637; EC 4.6.1.17]
* moaB (H3L91_06825): molybdenum cofactor biosynthesis protein B [K03638; EC 2.7.7.75]
* thiS (H3L91_09835): sulfur carrier protein ThiS [K03154]

Name of this pathway: Sulfur relay system - Neisseria bacilliformis
KEGG pathway nbc04122
Class: Genetic Information Processing > Folding, sorting and degradation

Ubiquitin and ubiquitin-like proteins (Ubls) are signalling messengers that control many cellular functions, such as cell proliferation, apoptosis, and DNA repair. It is suggested that Ub-protein modification evolved from prokaryotic sulfurtransfer systems. Molybdenum cofactor (Moco) and thiamin are sulfur-containing cofactors whose biosynthesis includes a key sulfur transfer step that uses unique sulfur carrier proteins, MoaD and ThiS. Ubiquitin, MoaD, and ThiS are all structurally related proteins whose C-termini are activated through adenylation by homologous E1-like enzymes. s2T biosynthesis may share similar chemistry with Moco and thiamin synthesis. In Saccharomyces cerevisiae, Urm1 and Uba4 function as part of a ubl protein conjugation system, though they have sequence homology to bacterial sulfur-transfer enzymes and the ability to function in sulfur transfer.
